One subsystem of AGORA2 Noviherbaspirillum massiliense JC206, a genome-scale metabolic model of Noviherbaspirillum massiliense JC206, version 2.01: 5 reactions and 12 genes.
Reactions are grouped by the subsystem they have in other AGORA2 strains.

1. 2-dehydro-3-deoxygalactonokinase, EC 2.7.1.58
   2-Dehydro-3-deoxy-D-galactonate + ATP -> 2-Dehydro-3-deoxy-D-galactonate 6-phosphate + ADP + H+  (cytoplasm)
   Genes: Noviherbaspirillum_massiliense_JC206.RAST.CDS.1689

2. 2-dehydro-3-deoxy-6-phosphogalactonate aldolase, EC 4.1.2.21
   2-Dehydro-3-deoxy-D-galactonate 6-phosphate <-> Glyceraldehyde 3-phosphate + Pyruvate  (cytoplasm)
   Genes: Noviherbaspirillum_massiliense_JC206.RAST.CDS.1688

3. UTP-Glucose-1-Phosphate Uridylyltransferase, EC 2.7.7.9
   D-Glucose 1-phosphate + H+ + UTP <-> Diphosphate + UDPglucose  (cytoplasm)
   Genes: Noviherbaspirillum_massiliense_JC206.RAST.CDS.1005 or Noviherbaspirillum_massiliense_JC206.RAST.CDS.1734

4. UDPglucose 4-Epimerase, EC 5.1.3.2
   UDPglucose <-> UDP-D-galactose(2-)  (cytoplasm)
   Genes: Noviherbaspirillum_massiliense_JC206.RAST.CDS.1390 or Noviherbaspirillum_massiliense_JC206.RAST.CDS.1458 or Noviherbaspirillum_massiliense_JC206.RAST.CDS.2565 or Noviherbaspirillum_massiliense_JC206.RAST.CDS.2563 or Noviherbaspirillum_massiliense_JC206.RAST.CDS.2195 or Noviherbaspirillum_massiliense_JC206.RAST.CDS.3036 or Noviherbaspirillum_massiliense_JC206.RAST.CDS.2581

5. b-galactosidase, EC 3.2.1.23
   H2O + Lactose -> D-Galactose + D-glucose  (cytoplasm)
   Genes: Noviherbaspirillum_massiliense_JC206.RAST.CDS.1104

Genes: Noviherbaspirillum_massiliense_JC206.RAST.CDS.1689, Noviherbaspirillum_massiliense_JC206.RAST.CDS.1688, Noviherbaspirillum_massiliense_JC206.RAST.CDS.1005, Noviherbaspirillum_massiliense_JC206.RAST.CDS.1734, Noviherbaspirillum_massiliense_JC206.RAST.CDS.1104, Noviherbaspirillum_massiliense_JC206.RAST.CDS.1390, Noviherbaspirillum_massiliense_JC206.RAST.CDS.1458, Noviherbaspirillum_massiliense_JC206.RAST.CDS.2565, Noviherbaspirillum_massiliense_JC206.RAST.CDS.2563, Noviherbaspirillum_massiliense_JC206.RAST.CDS.2195, Noviherbaspirillum_massiliense_JC206.RAST.CDS.3036, Noviherbaspirillum_massiliense_JC206.RAST.CDS.2581

Subsystem: Galactose metabolism